Pathway: Starch and sucrose metabolism - Desulfitobacterium dehalogenans
KEGG pathway ddh00500
Organism: Desulfitobacterium dehalogenans (Prokaryotes > Bacteria > Clostridia > Desulfitobacterium)
Genes are placed on KEGG's reference pathway by orthology. The organism may not use every step.
Class: Metabolism > Carbohydrate metabolism

## Glycogen biosynthesis, glucose-1P => glycogen/starch (module M00854, complete in this genome)
Step 1: D-Glucose 1-phosphate => UDP-glucose. UTP + D-Glucose 1-phosphate <=> Diphosphate + UDP-glucose (R00289, EC 2.7.7.9). Catalysed by UTP--glucose-1-phosphate uridylyltransferase: Desde_1739, Desde_3874.
Step 2: UDP-glucose => Amylose. Reaction R00292. No gene is listed for this step.
Step 3: From the substrate of step 1: D-Glucose 1-phosphate => ADP-glucose. ATP + D-Glucose 1-phosphate <=> Diphosphate + ADP-glucose (R00948, EC 2.7.7.27). Catalysed by glucose-1-phosphate adenylyltransferase: Desde_2652, Desde_2653.
Step 4: ADP-glucose => Amylose. ADP-glucose + Amylose <=> ADP + Amylose (R02421, EC 2.4.1.21). Catalysed by starch synthase: Desde_2651.
Step 5: Amylose <=> Starch (R02110, EC 2.4.1.18). Catalysed by 1,4-alpha-glucan branching enzyme: Desde_2655.

## Glycogen degradation, glycogen => glucose-6P (module M00855, partly present)
Step 1: Starch => D-Glucose 1-phosphate. Starch + Orthophosphate <=> Amylose + D-Glucose 1-phosphate (R02111, EC 2.4.1.1). Catalysed by glycogen phosphorylase: Desde_2654.
Step 2: D-Glucose 1-phosphate <=> D-Glucose 6-phosphate (R08639, EC 5.4.2.2). Catalysed by phosphoglucomutase: Desde_2272.

## Further reactions
  D-Glucose 1-phosphate => CDP-glucose. CTP + D-Glucose 1-phosphate <=> Diphosphate + CDP-glucose (R00956, EC 2.7.7.33). Catalysed by glucose-1-phosphate cytidylyltransferase: Desde_3542.
  D-Glucose => D-Glucose 6-phosphate. ATP + D-Glucose <=> ADP + D-Glucose 6-phosphate (R00299, EC 2.7.1.2). Catalysed by glucokinase: Desde_2630.
  D-Glucose 6-phosphate <=> D-Fructose 6-phosphate (R00771, EC 5.3.1.9). Catalysed by glucose-6-phosphate isomerase: Desde_2649.
  Cellulose => Cellodextrin. Cellulose + H2O <=> Cellulose + Cellodextrin (R11307, EC 3.2.1.4). Catalysed by endoglucanase: Desde_0328.
  Cellodextrin <=> Cellobiose (R11308, EC 3.2.1.4). Catalysed by endoglucanase: Desde_0328.

## Compounds on the reference map, across all species
UDP-glucose; D-Glucose; D-Fructose 6-phosphate; Sucrose; D-Glucose 6-phosphate; D-Fructose; D-Glucose 1-phosphate; Cellobiose; Maltose; Isomaltose; Starch; Dextran; GDP-glucose; ADP-glucose; CDP-glucose; beta-D-Glucose 1-phosphate; alpha,alpha'-Trehalose 6-phosphate; Amylose; Dextrin; Cellulose; beta-D-Glucoside; 1,3-beta-D-Glucan; Cyclomaltodextrin; alpha,alpha-Trehalose; alpha-D-Glucose 1,6-bisphosphate; Levanbiose; Cellodextrin; Maltodextrin; Sucrose 6'-phosphate; Maltose 6'-phosphate; (2,1-beta-D-Fructosyl)n; 6-Phospho-beta-D-glucosyl-(1,4)-D-glucose; 3-Ketosucrose; Levan; 1-alpha-D-[(1->4)-alpha-D-Glucosyl](n-1)-alpha-D-glucopyranoside; Sucrose 6-phosphate; alpha-Maltose 1-phosphate

## Modules complete in this genome
  Glycogen biosynthesis, glucose-1P => glycogen/starch (M00854)

## Related pathways
  Glycolysis / Gluconeogenesis; Mycolic acid biosynthesis; Amino sugar and nucleotide sugar metabolism
